Organism: Micromonospora coriariae. Proteins placed by automatic annotation (unreviewed entries).

Sub-pathway: IMP from hypoxanthine
Step 1 of 1: hypoxanthine phosphoribosyltransferase (EC 2.4.2.8). Genes: GA0070607_2875 (A0A1C4VYJ8)
  IMP + diphosphate = hypoxanthine + 5-phospho-alpha-D-ribose 1-diphosphate [RHEA:17973]
  GMP + diphosphate = guanine + 5-phospho-alpha-D-ribose 1-diphosphate [RHEA:25424]

Pathway: IMP biosynthesis via salvage pathway (purine metabolism) in Micromonospora coriariae.
